# Tryptophan metabolism - Dermatobacter hominis
KEGG pathway dhi00380
Organism: Dermatobacter hominis (Prokaryotes > Bacteria > Actinomycetota > Dermatobacter)
Derived from the reference map by orthology, which does not show that the pathway is active here.
Class: Metabolism > Amino acid metabolism

[Reactions]
3-Hydroxyanthranilate => Cinnavalininate. 2 3-Hydroxyanthranilate + 4 Oxygen <=> Cinnavalininate + 2 Superoxide + 2 Hydrogen peroxide + 2 H+ (R02670, EC 1.11.1.21, 1.11.1.6). Catalysed by catalase: LH044_08085; catalase-peroxidase: katG (LH044_17875).
Indole-3-acetaldehyde => Indole-3-acetate. Indole-3-acetaldehyde + NAD+ + H2O <=> Indole-3-acetate + NADH + H+ (R02678, EC 1.2.1.3). Catalysed by aldehyde dehydrogenase (NAD+): LH044_03595, LH044_07625, LH044_10410, LH044_18855.
(Indol-3-yl)acetamide => Indole-3-acetate. (Indol-3-yl)acetamide + H2O <=> Indole-3-acetate + Ammonia (R03096, EC 3.5.1.4). Catalysed by amidase: LH044_07545, LH044_21345.
3-Hydroxykynurenamine => 4,8-Dihydroxyquinoline. 3-Hydroxykynurenamine + Oxygen <=> 4,8-Dihydroxyquinoline + Ammonia + Hydrogen peroxide (R04907, EC 1.4.3.4). Catalysed by monoamine oxidase: LH044_07440.
2-Oxoadipate => Glutaryl-CoA. 2-Oxoadipate + CoA + NAD+ <=> Glutaryl-CoA + CO2 + NADH + H+ (R01933, EC 1.2.1.-). Catalysed by dihydrolipoyl dehydrogenase: lpdA (LH044_19690).
Glutaryl-CoA => Crotonoyl-CoA. Glutaryl-CoA + Electron-transferring flavoprotein <=> Crotonoyl-CoA + Reduced electron-transferring flavoprotein + CO2 (R02488, EC 1.3.8.6). Catalysed by glutaryl-CoA dehydrogenase: LH044_05325.
Crotonoyl-CoA => (S)-3-Hydroxybutanoyl-CoA. (S)-3-Hydroxybutanoyl-CoA <=> Crotonoyl-CoA + H2O (R03026, EC 4.2.1.17). Catalysed by enoyl-CoA hydratase: LH044_04725, LH044_06350, LH044_09100.
Acetoacetyl-CoA => Acetyl-CoA. 2 Acetyl-CoA <=> CoA + Acetoacetyl-CoA (R00238, EC 2.3.1.16, 2.3.1.9). Catalysed by acetyl-CoA C-acetyltransferase: LH044_02045, LH044_03610, LH044_05455, LH044_09470, LH044_09880, LH044_11725, LH044_12605, LH044_15900, LH044_15965, LH044_16730, LH044_18195, LH044_18260, LH044_18670.
5-Hydroxykynurenamine => 4,6-Dihydroxyquinoline. 5-Hydroxykynurenamine + H2O + Oxygen <=> 4,6-Dihydroxyquinoline + Ammonia + Hydrogen peroxide + H2O (R04908, EC 1.4.3.4). Catalysed by monoamine oxidase: LH044_07440.
Serotonin => 5-Hydroxyindoleacetaldehyde. Serotonin + H2O + Oxygen <=> 5-Hydroxyindoleacetaldehyde + Ammonia + Hydrogen peroxide (R02908, EC 1.4.3.4). Catalysed by monoamine oxidase: LH044_07440.
5-Hydroxyindoleacetaldehyde => 5-Hydroxyindoleacetate. 5-Hydroxyindoleacetaldehyde + NAD+ + H2O <=> 5-Hydroxyindoleacetate + H+ + NADH (R04903, EC 1.2.1.3). Catalysed by aldehyde dehydrogenase (NAD+): LH044_03595, LH044_07625, LH044_10410, LH044_18855.
Tryptamine => Indole-3-acetaldehyde. Tryptamine + H2O + Oxygen <=> Indole-3-acetaldehyde + Ammonia + Hydrogen peroxide (R02173, EC 1.4.3.4). Catalysed by monoamine oxidase: LH044_07440.

[Compounds on the reference map, across all species]
Acetyl-CoA; L-Tryptophan; Anthranilate; 2-Oxoadipate; L-Kynurenine; Indolepyruvate; Acetoacetyl-CoA; Tryptamine; Indole; Glutaryl-CoA; 3-Hydroxyanthranilate; Indole-3-acetaldehyde; 5-Hydroxy-L-tryptophan; Serotonin; Crotonoyl-CoA; Indole-3-acetate; Indole-3-ethanol; N-Acetylserotonin; 7,8-Dihydroxykynurenate; (S)-3-Hydroxybutanoyl-CoA; 7,8-Dihydro-7,8-dihydroxykynurenate; 4-(2-Aminophenyl)-2,4-dioxobutanoate; Melatonin; 4-Hydroxy-2-quinolinecarboxylic acid; 2-Aminophenol; 2-Aminophenoxazin-3-one; N-Acetylisatin; 2-Aminomuconate; N-Acetylindoxyl; Xanthurenic acid; (Indol-3-yl)acetamide; L-Formylkynurenine; 2,3-Dihydroxyindole; Indole-3-acetaldehyde oxime; 3-Indoleacetonitrile; 3-Hydroxy-L-kynurenine; (Indol-3-yl)glycolaldehyde; gamma-Oxalocrotonate; 2-Formylaminobenzaldehyde; Quinolinate; 2-Aminomuconate semialdehyde; 2-Amino-3-carboxymuconate semialdehyde; 5-Hydroxyindoleacetaldehyde; 5-Hydroxyindoleacetate; 3-Hydroxykynurenamine; 4,8-Dihydroxyquinoline; 5-Hydroxykynurenamine; 4,6-Dihydroxyquinoline; Cinnavalininate; 5-(3'-Carboxy-3'-oxopropenyl)-4,6-dihydroxypicolinate; Formyl-N-acetyl-5-methoxykynurenamine; 6-Hydroxymelatonin; 3-Methylindolepyruvate; 4-(2-Amino-3-hydroxyphenyl)-2,4-dioxobutanoate; 5-Hydroxyindolepyruvate; Formyl-5-hydroxykynurenamine; 5-Hydroxy-N-formylkynurenine; 5-Hydroxykynurenine; 4-(2-Amino-5-hydroxyphenyl)-2,4-dioxobutanoate; Formylanthranilate; 5-(2'-Formylethyl)-4,6-dihydroxypicolinate; 5-(2'-Carboxyethyl)-4,6-dihydroxypicolinate; 5-(3'-Carboxy-3'-oxopropyl)-4,6-dihydroxypicolinate; Indoxyl; 5-Methoxytryptamine; 5-Methoxyindoleacetate; 6-Hydroxykynurenate; 8-Methoxykynurenate; 3-Methoxyanthranilate; 5-Hydroxyindoleacetylglycine; 3-Methyldioxyindole; 2-Formaminobenzoylacetate; Glucobrassicin; N-Methylserotonin; N-Methyltryptamine; Skatole; Picolinic acid; Indolylmethylthiohydroximate; Indolylmethyl-desulfoglucosinolate; S-(Indolylmethylthiohydroximoyl)-L-cysteine; N-Hydroxyl-tryptamine; (R)-(Indol-3-yl)lactate; 2-Oxoindole-3-acetate

[Related pathways]
Glycolysis / Gluconeogenesis; Benzoate degradation; Phenylalanine, tyrosine and tryptophan biosynthesis; Aminobenzoate degradation; Nicotinate and nicotinamide metabolism
